A KEGG organism pathway
Organism: Apodemus sylvaticus (European woodmouse) (Eukaryotes > Animals > Mammals > Rodents)
Projected from a reference pathway through KEGG orthologs, so not all of it need apply to this organism.

## Interactions and regulation (reference wiring, genes placed by orthology)
  Tlr2 activates Myd88.
  Myd88 activates Irak4/Irak1/127692783 [IRAK1].
  Irak4/Irak1/127692783 [IRAK1] activates Tab1/Tab2.
  Nfkb1/Rela dissociates from Nfkbib/Nfkbia/Nfkbie.
  Nfkb1/Rela induces expression of Tnf.
  Fas activates Fadd.
  Fadd activates Casp8.
  Casp8 activates Casp3 and Bid.
  Bid activates Bax/Bak1.
  Bax/Bak1 indirectly activates 127684206 [CYC].
  127684206 [CYC] activates Apaf1.
  Apaf1 activates Casp9.
  Casp9 activates Casp3.
  Eif2ak2 activates Fadd.
  Rigi activates Mavs.
  Mavs activates the complex of Traf6 + Map3k7 + Tab1/Tab2 and Traf3.
  The complex of Traf6 + Map3k7 + Tab1/Tab2 activates Chuk/Ikbkb/Ikbkg by phosphorylation.
  Chuk/Ikbkb/Ikbkg phosphorylates Nfkbib/Nfkbia/Nfkbie.
  Traf3 activates the complex of Tbk1 + Ikbke.
  The complex of Tbk1 + Ikbke activates Irf7 and Irf3 by phosphorylation.
  Irf3 induces expression of 127679955 [IFNA] group (127679955 [IFNA], 127679957 [IFNA], 127679960 [IFNA], 127679966 [IFNA], 127679976 [IFNA], 127680450 [IFNA]) and Ifnb1.
  Irf7 induces expression of 127679955 [IFNA] group and Ifnb1.
  Ifnb1 group (Ifnb1, 127679955 [IFNA], 127679957 [IFNA], 127679960 [IFNA], 127679966 [IFNA], 127679976 [IFNA], 127680450 [IFNA]) activates Ifnar1/Ifnar2.
  Ifnar1/Ifnar2 activates Jak1 and Tyk2.
  Jak1 activates the complex of Stat1 + Stat2 + Irf9.
  The complex of Stat1 + Stat2 + Irf9 induces expression of Eif2ak2, Oas2 group (Oas2, 127672977 [OAS], 127672978 [OAS], 127672979 [OAS]), Irf7, Cxcl10 and Isg15.
  Tyk2 activates the complex of Stat1 + Stat2 + Irf9.
  The complex of Tap1/Tap2 + Tapbp binds the complex of Pdia3 + Calr/127681078 [CALR].
  The complex of Pdia3 + Calr/127681078 [CALR] binds 127669409 [MHC1] group (127669409 [MHC1], 127669410 [MHC1], 127669414 [MHC1], 127669430 [MHC1], 127669431 [MHC1], 127669432 [MHC1], 127669619 [MHC1], 127669623 [MHC1], 127669625 [MHC1], 127669754 [MHC1], 127669755 [MHC1], 127669757 [MHC1], 127669759 [MHC1], 127669762 [MHC1], 127669763 [MHC1], 127669764 [MHC1], 127669766 [MHC1], 127669769 [MHC1], 127669770 [MHC1], 127669782 [MHC1], 127669794 [MHC1], 127670098 [MHC1], 127670100 [MHC1]).
  127669409 [MHC1] group binds B2m.
  The complex of Sin3a + Sap30/Sap30l + Cirsr + Ncor2 + Hdac2/Hdac1 inhibits Rbpjl/Rbpj.
  Rbpjl/Rbpj induces expression of Cr2, Hes1, Runx3 and Myc.
  Usp7 activates Tp53.
  Tp53 induces expression of Cdkn1a, Gadd45g/Gadd45b/Gadd45a, Bax, Bak1, Ddb2 and Polk.
  Traf3/Traf5 indirectly activates Pik3cd group (Pik3cd, Pik3ca, Pik3cb, Pik3r1, Pik3r2, Pik3r3) and Map3k14.
  Map3k14 activates Chuk by phosphorylation.
  Chuk activates Nfkb2 by phosphorylation.
  Nfkb2 induces expression of Entpd8/Entpd1/Entpd3, Cd40, Cd44, Itgal, Icam1, Vim, Tnfaip3 and Bcl2.
  Pik3cd group activates Phosphatidylinositol-3,4,5-trisphosphate.
  Phosphatidylinositol-3,4,5-trisphosphate activates Akt2/Akt1/Akt3.
  Nfkb1/Rela induces expression of Entpd8/Entpd1/Entpd3, Cd40, Cd44, Itgal, Icam1, Vim, Tnfaip3 and Bcl2.
  Mdm2 inhibits Tp53 by ubiquitination.
  Tradd indirectly activates Map3k14.
  Tradd activates the complex of Traf6 + Tab1/Tab2 + Map3k7 and the complex of Traf2 + Ripk1.
  The complex of Traf2 + Ripk1 activates Map2k3/Map2k6.
  Map2k3/Map2k6 activates Mapk12 group (Mapk12, Mapk11, Mapk14, Mapk13) by phosphorylation.
  Mapk12 group activates Jun by phosphorylation.
  Jun induces expression of Entpd8/Entpd1/Entpd3, Cd40, Cd44, Itgal, Icam1, Vim, Tnfaip3 and Bcl2.
  Map3k7 activates Chuk/Ikbkb/Ikbkg and Map2k4/Map2k7 by phosphorylation.
  Map2k4/Map2k7 activates Mapk8/Mapk9/Mapk10 by phosphorylation.
  Mapk8/Mapk9/Mapk10 activates Jun by phosphorylation.
  Nedd4 inhibits Lyn and Syk by ubiquitination.
  Syk activates Pik3cd group.
  Pik3cd group activates Rac1.
  Lyn activates Pik3cd group.
  Jak3 activates the complex of Stat1 + Stat3.
  Skp2 inhibits Cdkn1b by ubiquitination.
  Cdkn1b inhibits the complex of Cdk4/Cdk6 + Ccnd1/Ccnd2/Ccnd3 and the complex of Cdk2 + Ccna1 group (Ccna1, Ccna2, Ccne1, Ccne2).
  The complex of Cdk2 + Ccna1 group phosphorylates Rb1.
  Rb1 dissociates from E2f1/E2f2/E2f3.
  The complex of Cdk4/Cdk6 + Ccnd1/Ccnd2/Ccnd3 phosphorylates Rb1.
  Cdkn1a inhibits the complex of Cdk4/Cdk6 + Ccnd1/Ccnd2/Ccnd3 and the complex of Cdk2 + Ccna1 group.
  Skp2 activates Rb1 by ubiquitination.
  Lyn activates the complex of Btk + Blnk.
  Lyn indirectly activates Lyn.
  The complex of Btk + Blnk activates Plcg2.
  Plcg2 activates D-myo-Inositol 1,4,5-trisphosphate.
  Syk activates the complex of Btk + Blnk.
  Syk indirectly activates Syk.

## Genes
  Pik3cd (127681686): phosphatidylinositol-4,5-bisphosphate 3-kinase catalytic subunit alpha/beta/delta [K00922; EC 2.7.1.153]
  Pik3ca (127683433): phosphatidylinositol-4,5-bisphosphate 3-kinase catalytic subunit alpha/beta/delta [K00922; EC 2.7.1.153]
  Pik3cb (127689538): phosphatidylinositol-4,5-bisphosphate 3-kinase catalytic subunit alpha/beta/delta [K00922; EC 2.7.1.153]
  Entpd8 (127684075): apyrase [K01510; EC 3.6.1.5]
  Entpd1 (127687526): apyrase [K01510; EC 3.6.1.5]
  Entpd3 (127689572): apyrase [K01510; EC 3.6.1.5]
  Apaf1 (127671244): apoptotic protease-activating factor [K02084]
  Cdk4 (127670852): cyclin-dependent kinase 4 [K02089; EC 2.7.11.22]
  Cdk6 (127678327): cyclin-dependent kinase 6 [K02091; EC 2.7.11.22]
  Bax (127669235): apoptosis regulator BAX [K02159]
  Bcl2 (127697621): apoptosis regulator Bcl-2 [K02161]
  Casp3 (127668739): caspase 3 [K02187; EC 3.4.22.56]
  Cdk2 (127670909): (RefSeq) cyclin-dependent kinase 2 isoform X1 [K02206; EC 2.7.11.22]
  Fadd (127693499): FAS-associated death domain protein [K02373]
  Nfkb1 (127682655): nuclear factor NF-kappa-B p105 subunit [K02580]
  Nfkbib (127672345): NF-kappa-B inhibitor beta [K02581]
  Pik3r1 (127667050): phosphoinositide-3-kinase regulatory subunit alpha/beta/delta [K02649]
  Pik3r2 (127668454): phosphoinositide-3-kinase regulatory subunit alpha/beta/delta [K02649]
  Pik3r3 (127681120): phosphoinositide-3-kinase regulatory subunit alpha/beta/delta [K02649]
  Ripk1 (127664693): receptor-interacting serine/threonine-protein kinase 1 [K02861; EC 2.7.11.1]
  Psmd2 (127665823): 26S proteasome regulatory subunit N1 [K03028]
  Psmd4 (127683007): 26S proteasome regulatory subunit N10 [K03029]
  Psmd14 (127685399): 26S proteasome regulatory subunit N11 [K03030]
  Psmd8 (127672046): 26S proteasome regulatory subunit N12 [K03031]
  Psmd1 (127692185): 26S proteasome regulatory subunit N2 [K03032]
  Psmd3 (127693337): 26S proteasome regulatory subunit N3 [K03033]
  Psmd12 (127694289): 26S proteasome regulatory subunit N5 [K03035]
  Psmd11 (127693841): 26S proteasome regulatory subunit N6 [K03036]
  Psmd6 (127690868): 26S proteasome regulatory subunit N7 [K03037]
  Psmd7 (127671802): 26S proteasome regulatory subunit N8 [K03038]
  Psmd13 (127694482): 26S proteasome regulatory subunit N9 [K03039]
  Psmc2 (127678266): 26S proteasome regulatory subunit T1 [K03061]
  Psmc1 (127687036): 26S proteasome regulatory subunit T2 [K03062]
  Psmc4 (127672605): 26S proteasome regulatory subunit T3 [K03063]
  Psmc6 (127691698): 26S proteasome regulatory subunit T4 [K03064]
  Psmc3 (127685602): 26S proteasome regulatory subunit T5 [K03065]
  Psmc5 (127694953): 26S proteasome regulatory subunit T6 [K03066]
  Tnf (127669947): tumor necrosis factor superfamily, member 2 [K03156]
  Cd40 (127686254): tumor necrosis factor receptor superfamily member 5 [K03160]
  Tradd (127671781): tumor necrosis factor receptor type 1-associated DEATH domain protein [K03171]
  Traf2 (127685067): TNF receptor-associated factor 2 [K03173; EC 2.3.2.27]
  Traf3 (127686927): TNF receptor-associated factor 3 [K03174]
  Traf6 (127685661): TNF receptor-associated factor 6 [K03175; EC 2.3.2.27]
  Polk (127667048): DNA polymerase kappa [K03511; EC 2.7.7.7]
  Skp2 (127666552): F-box and leucine-rich repeat protein 1 (S-phase kinase-associated protein 2) [K03875]
  Cr2 (127697121): complement receptor type 2 [K04012]
  Myc (127667821): Myc proto-oncogene protein [K04377]
  Fas (127688405): tumor necrosis factor receptor superfamily member 6 [K04390]
  Rac1 (127673107): (RefSeq) ras-related C3 botulinum toxin substrate 1 [K04392]
  Casp8 (127692048): caspase 8 [K04398; EC 3.4.22.61]
  Casp9 (127681580): caspase 9 [K04399; EC 3.4.22.62]
  Gadd45g (127664637): (RefSeq) growth arrest and DNA damage-inducible protein GADD45 gamma [K04402]
  Gadd45b (127670834): (RefSeq) growth arrest and DNA damage-inducible protein GADD45 beta [K04402]
  Gadd45a (127678710): (RefSeq) growth arrest and DNA damage-inducible protein GADD45 alpha [K04402]
  Tab1 (127668167): TAK1-binding protein 1 [K04403]
  Tab2 (127673552): TAK1-binding protein 2 [K04404]
  Map3k7 (127680606): mitogen-activated protein kinase kinase kinase 7 [K04427; EC 2.7.11.25]
  Map2k4 (127693731): mitogen-activated protein kinase kinase 4 [K04430; EC 2.7.12.2]
  Map2k7 (127672593): mitogen-activated protein kinase kinase 7 [K04431; EC 2.7.12.2]
  Map2k3 (127695182): mitogen-activated protein kinase kinase 3 [K04432; EC 2.7.12.2]
  Map2k6 (127694765): mitogen-activated protein kinase kinase 6 [K04433; EC 2.7.12.2]
  Mapk8 (127690613): mitogen-activated protein kinase 8/9/10 (c-Jun N-terminal kinase) [K04440; EC 2.7.11.24]
  Mapk9 (127693530): mitogen-activated protein kinase 8/9/10 (c-Jun N-terminal kinase) [K04440; EC 2.7.11.24]
  Mapk10 (127696261): mitogen-activated protein kinase 8/9/10 (c-Jun N-terminal kinase) [K04440; EC 2.7.11.24]
  Mapk12 (127667557): p38 MAP kinase [K04441; EC 2.7.11.24]
  Mapk11 (127667558): p38 MAP kinase [K04441; EC 2.7.11.24]
  Mapk14 (127669916): p38 MAP kinase [K04441; EC 2.7.11.24]
  Mapk13 (127669983): p38 MAP kinase [K04441; EC 2.7.11.24]
  Jun (127680955): transcription factor AP-1 [K04448]
  Tp53 (127694234): (RefSeq) cellular tumor antigen p53 isoform X1 [K04451]
  Akt2 (127672764): RAC serine/threonine-protein kinase [K04456; EC 2.7.11.1]
  Akt1 (127686902): RAC serine/threonine-protein kinase [K04456; EC 2.7.11.1]
  Akt3 (127697194): RAC serine/threonine-protein kinase [K04456; EC 2.7.11.1]
  Map3k14 (127693803): mitogen-activated protein kinase kinase kinase 14 [K04466; EC 2.7.11.25]
  Chuk (127687060): inhibitor of nuclear factor kappa-B kinase subunit alpha [K04467; EC 2.7.11.10]
  Nfkb2 (127686523): nuclear factor of kappa light polypeptide gene enhancer in B-cells 2 [K04469]
  Ccnd1 (127693475): G1/S-specific cyclin-D1 [K04503]
  Stat3 (127695139): signal transducer and activator of transcription 3 [K04692]
  Irf9 (127691526): interferon regulatory factor 9 [K04693]
  Bid (127679138): BH3 interacting domain death agonist [K04726]
  Myd88 (127688410): myeloid differentiation primary response protein MyD88 [K04729]
  Irak1 (127674889): interleukin-1 receptor-associated kinase 1 [K04730; EC 2.7.11.1]
  127692783: interleukin-1 receptor-associated kinase 1 [K04730; EC 2.7.11.1]
  Irak4 (127667473): interleukin-1 receptor-associated kinase 4 [K04733; EC 2.7.11.1]
  Nfkbia (127687319): NF-kappa-B inhibitor alpha [K04734]
  Rela (127692218): transcription factor p65 [K04735]
  Ifnar1 (127666209): interferon receptor 1 [K05130]
  Ifnar2 (127666210): interferon receptor 2 [K05131]
  Tbk1 (127670474): TANK-binding kinase 1 [K05410; EC 2.7.11.10]
  Irf3 (127669606): interferon regulatory factor 3 [K05411]
  127679955: interferon alpha-12-like [K05414]
  127679957: interferon alpha-12-like [K05414]
  127679960: interferon alpha-11-like [K05414]
  127679966: interferon alpha-12-like [K05414]
  127679976: interferon alpha-1-like [K05414]
  127680450: interferon alpha-12-like [K05414]
  Ifnb1 (127679947): interferon beta [K05415]
  Tap1 (127669404): ATP-binding cassette, subfamily B (MDR/TAP), member 2 [K05653; EC 7.4.2.14]
  Tap2 (127669405): ATP-binding cassette, subfamily B (MDR/TAP), member 3 [K05654; EC 7.4.2.14]
  Itgal (127695757): (RefSeq) integrin alpha-L isoform X1 [K05718]
  Lyn (127680513): tyrosine-protein kinase Lyn [K05854; EC 2.7.10.2]
  Syk (127664684): spleen tyrosine kinase [K05855; EC 2.7.10.2]
  Plcg2 (127671978): phosphatidylinositol phospholipase C, gamma-2 [K05859; EC 3.1.4.11]
  Nfkbie (127692140): NF-kappa-B inhibitor epsilon isoform X1 [K05872]
  Rbpjl (127686228): recombining binding protein suppressor of hairless [K06053]
  Rbpj (127695948): recombining binding protein suppressor of hairless [K06053]
  Hes1 (127665729): hairy and enhancer of split 1 [K06054]
  Snw1 (127687062): SNW domain-containing protein 1 [K06063]
  Ncor2 (127672629): (RefSeq) nuclear receptor corepressor 2 isoform X1 [K06065]
  Cirsr (127685468): CBF1 interacting corepressor [K06066]
  Hdac2 (127669561): (RefSeq) histone deacetylase 2 [K06067; EC 3.5.1.98]
  Hdac1 (127681333): (RefSeq) histone deacetylase 1 [K06067; EC 3.5.1.98]
  Cd44 (127685668): (RefSeq) CD44 antigen isoform X1 [K06256]
  127689158: T-cell surface glycoprotein CD3 delta chain [K06450]
  127689156: T-cell surface glycoprotein CD3 epsilon chain [K06451]
  127689157: T-cell surface glycoprotein CD3 gamma chain [K06452]
  Cd247 (127697567): (RefSeq) T-cell surface glycoprotein CD3 zeta chain isoform X1 [K06453]
  Cd19 (127696626): B-lymphocyte antigen CD19 [K06465]
  Icam1 (127689363): (RefSeq) intercellular adhesion molecule 1 [K06490]
  Rb1 (127691307): retinoblastoma-associated protein [K06618]
  E2f3 (127664494): transcription factor E2F3 [K06620]
  Cdkn1b (127679333): cyclin-dependent kinase inhibitor 1B [K06624]
  Cdkn1a (127669855): cyclin-dependent kinase inhibitor 1A [K06625]
  Ccne1 (127670790): (RefSeq) G1/S-specific cyclin-E1 [K06626]
  Ccne2 (127680543): (RefSeq) G1/S-specific cyclin-E2 isoform X1 [K06626]
  Ccna1 (127682354): (RefSeq) cyclin-A1 [K06627]
  Ccna2 (127683408): (RefSeq) cyclin-A2 [K06627]
  Mdm2 (127671271): E3 ubiquitin-protein ligase Mdm2 [K06643; EC 2.3.2.27]
  Adrm1 (127686370): 26S proteasome regulatory subunit N13 [K06691]
  127669409: H-2 class I histocompatibility antigen, L-D alpha chain-like isoform X1 [K06751]
  127669410: H-2 class I histocompatibility antigen, Q10 alpha chain-like isoform X1 [K06751]
  127669414: H-2 class I histocompatibility antigen, L-D alpha chain-like isoform X1 [K06751]
  127669430: H-2 class I histocompatibility antigen, L-D alpha chain-like [K06751]
  127669431: H-2 class I histocompatibility antigen, L-D alpha chain-like [K06751]
  127669432: H-2 class I histocompatibility antigen, D-K alpha chain-like [K06751]
  127669619: H-2 class I histocompatibility antigen, Q10 alpha chain-like isoform X1 [K06751]
  127669623: RT1 class I histocompatibility antigen, AA alpha chain-like isoform X1 [K06751]
  127669625: LOW QUALITY PROTEIN: H-2 class I histocompatibility antigen, Q10 alpha chain-like [K06751]
  127669754: H-2 class I histocompatibility antigen, Q8 alpha chain-like [K06751]
  127669755: H-2 class I histocompatibility antigen, Q8 alpha chain-like [K06751]
  127669757: class I histocompatibility antigen, Non-RT1.A alpha-1 chain-like isoform X1 [K06751]
  127669759: H-2 class I histocompatibility antigen, D-B alpha chain-like isoform X1 [K06751]
  127669762: LOW QUALITY PROTEIN: H-2 class I histocompatibility antigen, Q10 alpha chain-like [K06751]
  127669763: class I histocompatibility antigen, Non-RT1.A alpha-1 chain-like [K06751]
  127669764: saoe class I histocompatibility antigen, A alpha chain-like [K06751]
  127669766: class I histocompatibility antigen, Gogo-A*0501 alpha chain-like [K06751]
  127669769: HLA class I histocompatibility antigen, A alpha chain-like [K06751]
  127669770: class I histocompatibility antigen, Gogo-A*0101 alpha chain-like [K06751]
  127669782: class I histocompatibility antigen, Gogo-A*0501 alpha chain-like isoform X1 [K06751]
  127669794: H-2 class I histocompatibility antigen, D-B alpha chain-like [K06751]
  127670098: popy Class I histocompatibility antigen, A-1 alpha chain-like [K06751]
  127670100: LOW QUALITY PROTEIN: H-2 class I histocompatibility antigen, Q10 alpha chain-like [K06751]
  127669415: HLA class II histocompatibility antigen, DO beta chain isoform X1 [K06752]
  127669417: H-2 class II histocompatibility antigen, A-D beta chain-like [K06752]
  127669418: H-2 class II histocompatibility antigen, I-E beta chain [K06752]
  127669419: H-2 class II histocompatibility antigen, A-K alpha chain [K06752]
  127669420: H-2 class II histocompatibility antigen, E-U alpha chain [K06752]
  127669421: H-2 class II histocompatibility antigen, I-E beta chain-like [K06752]
  Ikbkb (127668811): inhibitor of nuclear factor kappa-B kinase subunit beta [K07209; EC 2.7.11.10]
  Ikbkg (127675793): inhibitor of nuclear factor kappa-B kinase subunit gamma [K07210]
  Ikbke (127697226): inhibitor of nuclear factor kappa-B kinase subunit epsilon [K07211; EC 2.7.11.10]
  Btk (127674917): Bruton agammaglobulinemia tyrosine kinase [K07370; EC 2.7.10.2]
  Blnk (127687466): B-cell linker protein [K07371]
  Vim (127664765): (RefSeq) vimentin [K07606]
  B2m (127685821): (RefSeq) beta-2-microglobulin [K08055]
  Pdia3 (127685801): (RefSeq) protein disulfide-isomerase A3 [K08056; EC 5.3.4.1]
  Calr (127672164): calreticulin [K08057]
  127681078: calreticulin [K08057]
  Tapbp (127669618): TAP binding protein (tapasin) [K08058]
  127684206: cytochrome c, testis-specific [K08738]
  Runx3 (127681455): runt-related transcription factor 3 [K09279]
  E2f2 (127681484): transcription factor E2F2 [K09389]
  Irf7 (127694241): interferon regulatory factor 7 [K09447]
  Traf5 (127697876): TNF receptor-associated factor 5 [K09849]
  Ddb2 (127685611): DNA damage-binding protein 2 [K10140]
  Ccnd2 (127679235): G1/S-specific cyclin-D2 [K10151]
  Ccnd3 (127692086): G1/S-specific cyclin-D3 [K10152]
  Tlr2 (127683219): (RefSeq) toll-like receptor 2 [K10159]
  Nedd4 (127688830): E3 ubiquitin-protein ligase NEDD4 [K10591; EC 2.3.2.26]
  127690734: T cell receptor alpha chain V region [K10784]
  127667501: 26 proteasome complex subunit DSS1 [K10881]
  Sem1 (127678347): 26 proteasome complex subunit DSS1 [K10881]
  Jak1 (127680989): Janus kinase 1 [K11217; EC 2.7.10.2]
  Jak3 (127668886): Janus kinase 3 [K11218; EC 2.7.10.2]
  Tyk2 (127689355): non-receptor tyrosine-protein kinase TYK2 [K11219; EC 2.7.10.2]
  Stat1 (127692149): signal transducer and activator of transcription 1 [K11220]
  Stat2 (127670456): signal transducer and activator of transcription 2 [K11221]
  Sin3a (127689018): (RefSeq) paired amphipathic helix protein Sin3a [K11644]
  Usp7 (127694133): ubiquitin carboxyl-terminal hydrolase 7 [K11838; EC 3.4.19.12]
  Tnfaip3 (127673872): tumor necrosis factor, alpha-induced protein 3 [K11859; EC 3.4.19.12]
  Isg15 (127681814): ubiquitin cross-reactive protein [K12159]
  Rigi (127680643): ATP-dependent RNA helicase DDX58 [K12646; EC 5.6.2.6]
  Mavs (127685944): mitochondrial antiviral-signaling protein [K12648]
  Cxcl10 (127695916): C-X-C motif chemokine 10 [K12671]
  Bak1 (127669491): Bcl-2 homologous antagonist/killer [K14021]
  127672977: inactive 2'-5'-oligoadenylate synthase 1B-like isoform X1 [K14216; EC 2.7.7.84]
  127672978: 2'-5'-oligoadenylate synthase 1A-like isoform X1 [K14216; EC 2.7.7.84]
  127672979: 2'-5'-oligoadenylate synthase 1A [K14216; EC 2.7.7.84]
  Oas2 (127673315): 2'-5'-oligoadenylate synthase 2 isoform X1 [K14216; EC 2.7.7.84]
  Eif2ak2 (127687616): eukaryotic translation initiation factor 2-alpha kinase 2 [K16195; EC 2.7.11.1]
  Bcl2l11 (127685888): Bcl-2-like protein 11 [K16341]
  E2f1 (127686109): transcription factor E2F1 [K17454]
  Sap30 (127668808): (RefSeq) histone deacetylase complex subunit SAP30 [K19202]
  Sap30l (127694542): (RefSeq) histone deacetylase complex subunit SAP30L [K19202]
  Tapbpl (127679217): tapasin-related protein [K28445]

This pathway is Epstein-Barr virus infection - Apodemus sylvaticus (European woodmouse).
KEGG pathway asyl05169
Class: Human Diseases > Infectious disease: viral
